L-tryptophan biosynthesis in Trametes versicolor FP-101664 SS1

Class: Amino-acid biosynthesis. Proteins placed by automatic annotation (unreviewed entries).

Sub-pathway: L-tryptophan from chorismate
Step 5 of 5: tryptophan synthase (EC 4.2.1.20). Genes: TRAVEDRAFT_136663 (R7S793), TRAVEDRAFT_136779 (R7S797), TRAVEDRAFT_61512 (R7SA46)
  (1S,2R)-1-C-(indol-3-yl)glycerol 3-phosphate + L-serine = D-glyceraldehyde 3-phosphate + L-tryptophan + H2O [RHEA:10532]
